Organism: Eutrema salsugineum
Source: PlantRegMap
Method: promoter scan with the factor's binding motif, no further support

Genes with the motif in their promoter (474):
Thhalv10000120m.g, Thhalv10000161m.g, Thhalv10000173m.g, Thhalv10000220m.g, Thhalv10000350m.g, Thhalv10000353m.g, Thhalv10000390m.g, Thhalv10000416m.g, Thhalv10000422m.g, Thhalv10000433m.g, Thhalv10000588m.g, Thhalv10000666m.g, Thhalv10000671m.g, Thhalv10000832m.g, Thhalv10000919m.g, Thhalv10000962m.g, Thhalv10000986m.g, Thhalv10000988m.g, Thhalv10000997m.g, Thhalv10001000m.g, Thhalv10001062m.g, Thhalv10001065m.g, Thhalv10001104m.g, Thhalv10001105m.g, Thhalv10001121m.g,
Thhalv10001130m.g, Thhalv10001165m.g, Thhalv10001190m.g, Thhalv10001303m.g, Thhalv10001402m.g, Thhalv10001470m.g, Thhalv10001571m.g, Thhalv10001599m.g, Thhalv10001744m.g, Thhalv10001831m.g, Thhalv10001935m.g, Thhalv10002040m.g, Thhalv10002054m.g, Thhalv10002138m.g, Thhalv10002198m.g, Thhalv10002239m.g, Thhalv10002243m.g, Thhalv10002250m.g, Thhalv10002251m.g, Thhalv10002276m.g, Thhalv10002379m.g, Thhalv10002412m.g, Thhalv10002424m.g, Thhalv10002445m.g, Thhalv10002510m.g,
Thhalv10002611m.g, Thhalv10002638m.g, Thhalv10002646m.g, Thhalv10002663m.g, Thhalv10002676m.g, Thhalv10002923m.g, Thhalv10002980m.g, Thhalv10002989m.g, Thhalv10003077m.g, Thhalv10003129m.g, Thhalv10003170m.g, Thhalv10003371m.g, Thhalv10003376m.g, Thhalv10003424m.g, Thhalv10003427m.g, Thhalv10003430m.g, Thhalv10003986m.g, Thhalv10003994m.g, Thhalv10004074m.g, Thhalv10004226m.g, Thhalv10004276m.g, Thhalv10004339m.g, Thhalv10004348m.g, Thhalv10004366m.g, Thhalv10004534m.g,
Thhalv10004549m.g, Thhalv10004668m.g, Thhalv10004757m.g, Thhalv10004882m.g, Thhalv10004886m.g, Thhalv10004909m.g, Thhalv10004927m.g, Thhalv10004935m.g, Thhalv10005051m.g, Thhalv10005081m.g, Thhalv10005104m.g, Thhalv10005127m.g, Thhalv10005154m.g, Thhalv10005289m.g, Thhalv10005330m.g, Thhalv10005348m.g, Thhalv10005405m.g, Thhalv10005498m.g, Thhalv10005504m.g, Thhalv10005507m.g, Thhalv10005531m.g, Thhalv10005583m.g, Thhalv10005724m.g, Thhalv10005828m.g, Thhalv10005914m.g,
Thhalv10006019m.g, Thhalv10006020m.g, Thhalv10006021m.g, Thhalv10006039m.g, Thhalv10006143m.g, Thhalv10006215m.g, Thhalv10006233m.g, Thhalv10006277m.g, Thhalv10006314m.g, Thhalv10006319m.g, Thhalv10006321m.g, Thhalv10006380m.g, Thhalv10006393m.g, Thhalv10006402m.g, Thhalv10006455m.g, Thhalv10006477m.g, Thhalv10006555m.g, Thhalv10006565m.g, Thhalv10006647m.g, Thhalv10006672m.g, Thhalv10006677m.g, Thhalv10006866m.g, Thhalv10007062m.g, Thhalv10007091m.g, Thhalv10007300m.g,
Thhalv10007419m.g, Thhalv10007459m.g, Thhalv10007517m.g, Thhalv10007545m.g, Thhalv10007598m.g, Thhalv10007611m.g, Thhalv10007614m.g, Thhalv10007796m.g, Thhalv10007842m.g, Thhalv10008117m.g, Thhalv10008194m.g, Thhalv10008430m.g, Thhalv10008479m.g, Thhalv10008483m.g, Thhalv10008518m.g, Thhalv10008606m.g, Thhalv10008808m.g, Thhalv10008848m.g, Thhalv10008870m.g, Thhalv10008905m.g, Thhalv10008916m.g, Thhalv10009013m.g, Thhalv10009041m.g, Thhalv10009143m.g, Thhalv10009238m.g,
Thhalv10009263m.g, Thhalv10009276m.g, Thhalv10009380m.g, Thhalv10009505m.g, Thhalv10009545m.g, Thhalv10009552m.g, Thhalv10009567m.g, Thhalv10009663m.g, Thhalv10009769m.g, Thhalv10009786m.g, Thhalv10009816m.g, Thhalv10009955m.g, Thhalv10009975m.g, Thhalv10009977m.g, Thhalv10009997m.g, Thhalv10010049m.g, Thhalv10010080m.g, Thhalv10010218m.g, Thhalv10010221m.g, Thhalv10010229m.g, Thhalv10010237m.g, Thhalv10010262m.g, Thhalv10010399m.g, Thhalv10010546m.g, Thhalv10010607m.g,
Thhalv10010608m.g, Thhalv10010675m.g, Thhalv10010715m.g, Thhalv10010783m.g, Thhalv10010938m.g, Thhalv10010970m.g, Thhalv10011083m.g, Thhalv10011107m.g, Thhalv10011108m.g, Thhalv10011127m.g, Thhalv10011169m.g, Thhalv10011206m.g, Thhalv10011233m.g, Thhalv10011267m.g, Thhalv10011317m.g, Thhalv10011340m.g, Thhalv10011359m.g, Thhalv10011597m.g, Thhalv10011677m.g, Thhalv10011785m.g, Thhalv10011828m.g, Thhalv10011893m.g, Thhalv10011942m.g, Thhalv10011960m.g, Thhalv10012104m.g,
Thhalv10012211m.g, Thhalv10012222m.g, Thhalv10012391m.g, Thhalv10012406m.g, Thhalv10012497m.g, Thhalv10012527m.g, Thhalv10012603m.g, Thhalv10012625m.g, Thhalv10012648m.g, Thhalv10012861m.g, Thhalv10013322m.g, Thhalv10013325m.g, Thhalv10013360m.g, Thhalv10013383m.g, Thhalv10013441m.g, Thhalv10013445m.g, Thhalv10013484m.g, Thhalv10013774m.g, Thhalv10013835m.g, Thhalv10013852m.g, Thhalv10013861m.g, Thhalv10013879m.g, Thhalv10013907m.g, Thhalv10013952m.g, Thhalv10013982m.g,
Thhalv10014245m.g, Thhalv10014252m.g, Thhalv10014660m.g, Thhalv10014702m.g, Thhalv10014733m.g, Thhalv10014767m.g, Thhalv10014782m.g, Thhalv10014810m.g, Thhalv10014844m.g, Thhalv10014934m.g, Thhalv10014941m.g, Thhalv10014998m.g, Thhalv10015023m.g, Thhalv10015151m.g, Thhalv10015216m.g, Thhalv10015228m.g, Thhalv10015334m.g, Thhalv10015341m.g, Thhalv10015377m.g, Thhalv10015427m.g, Thhalv10015461m.g, Thhalv10015469m.g, Thhalv10015496m.g, Thhalv10015537m.g, Thhalv10015708m.g,
Thhalv10015711m.g, Thhalv10015782m.g, Thhalv10015968m.g, Thhalv10015983m.g, Thhalv10016020m.g, Thhalv10016097m.g, Thhalv10016100m.g, Thhalv10016143m.g, Thhalv10016159m.g, Thhalv10016266m.g, Thhalv10016318m.g, Thhalv10016366m.g, Thhalv10016373m.g, Thhalv10016377m.g, Thhalv10016462m.g, Thhalv10016490m.g, Thhalv10016536m.g, Thhalv10016569m.g, Thhalv10016596m.g, Thhalv10016600m.g, Thhalv10016615m.g, Thhalv10016656m.g, Thhalv10016717m.g, Thhalv10016729m.g, Thhalv10016926m.g,
Thhalv10016956m.g, Thhalv10016987m.g, Thhalv10017096m.g, Thhalv10017373m.g, Thhalv10017394m.g, Thhalv10017423m.g, Thhalv10017448m.g, Thhalv10017478m.g, Thhalv10017606m.g, Thhalv10017658m.g, Thhalv10017706m.g, Thhalv10017711m.g, Thhalv10017789m.g, Thhalv10017837m.g, Thhalv10017864m.g, Thhalv10018117m.g, Thhalv10018293m.g, Thhalv10018353m.g, Thhalv10018399m.g, Thhalv10018420m.g, Thhalv10018453m.g, Thhalv10018492m.g, Thhalv10018505m.g, Thhalv10018516m.g, Thhalv10018538m.g,
Thhalv10018604m.g, Thhalv10018655m.g, Thhalv10018689m.g, Thhalv10018705m.g, Thhalv10018818m.g, Thhalv10018840m.g, Thhalv10018896m.g, Thhalv10019047m.g, Thhalv10019160m.g, Thhalv10019232m.g, Thhalv10019269m.g, Thhalv10019290m.g, Thhalv10019300m.g, Thhalv10019390m.g, Thhalv10019402m.g, Thhalv10019470m.g, Thhalv10019777m.g, Thhalv10019778m.g, Thhalv10019827m.g, Thhalv10019829m.g, Thhalv10019958m.g, Thhalv10019987m.g, Thhalv10020015m.g, Thhalv10020112m.g, Thhalv10020123m.g,
Thhalv10020381m.g, Thhalv10020509m.g, Thhalv10020560m.g, Thhalv10020642m.g, Thhalv10020660m.g, Thhalv10020665m.g, Thhalv10020689m.g, Thhalv10020718m.g, Thhalv10020817m.g, Thhalv10021007m.g, Thhalv10021125m.g, Thhalv10021183m.g, Thhalv10021187m.g, Thhalv10021235m.g, Thhalv10021273m.g, Thhalv10021278m.g, Thhalv10021424m.g, Thhalv10021553m.g, Thhalv10021672m.g, Thhalv10021760m.g, Thhalv10022009m.g, Thhalv10022069m.g, Thhalv10022133m.g, Thhalv10022151m.g, Thhalv10022163m.g,
Thhalv10022231m.g, Thhalv10022234m.g, Thhalv10022262m.g, Thhalv10022330m.g, Thhalv10022346m.g, Thhalv10022405m.g, Thhalv10022565m.g, Thhalv10022660m.g, Thhalv10022763m.g, Thhalv10022844m.g, Thhalv10022935m.g, Thhalv10022948m.g, Thhalv10022957m.g, Thhalv10022958m.g, Thhalv10022969m.g, Thhalv10022979m.g, Thhalv10022986m.g, Thhalv10022994m.g, Thhalv10023054m.g, Thhalv10023055m.g, Thhalv10023090m.g, Thhalv10023091m.g, Thhalv10023238m.g, Thhalv10023251m.g, Thhalv10023274m.g,
Thhalv10023327m.g, Thhalv10023336m.g, Thhalv10023435m.g, Thhalv10023443m.g, Thhalv10023461m.g, Thhalv10023605m.g, Thhalv10023618m.g, Thhalv10023666m.g, Thhalv10023712m.g, Thhalv10023737m.g, Thhalv10023968m.g, Thhalv10023990m.g, Thhalv10024044m.g, Thhalv10024137m.g, Thhalv10024250m.g, Thhalv10024278m.g, Thhalv10024348m.g, Thhalv10024359m.g, Thhalv10024427m.g, Thhalv10024541m.g, Thhalv10024555m.g, Thhalv10024593m.g, Thhalv10024602m.g, Thhalv10024616m.g, Thhalv10024622m.g,
Thhalv10024760m.g, Thhalv10024771m.g, Thhalv10024857m.g, Thhalv10024868m.g, Thhalv10024924m.g, Thhalv10025098m.g, Thhalv10025116m.g, Thhalv10025158m.g, Thhalv10025386m.g, Thhalv10025432m.g, Thhalv10025582m.g, Thhalv10025784m.g, Thhalv10025843m.g, Thhalv10025847m.g, Thhalv10025865m.g, Thhalv10025902m.g, Thhalv10025948m.g, Thhalv10025998m.g, Thhalv10026045m.g, Thhalv10026167m.g, Thhalv10026211m.g, Thhalv10026258m.g, Thhalv10026278m.g, Thhalv10026429m.g, Thhalv10026488m.g,
Thhalv10026596m.g, Thhalv10026634m.g, Thhalv10026639m.g, Thhalv10026690m.g, Thhalv10026817m.g, Thhalv10026831m.g, Thhalv10026993m.g, Thhalv10027045m.g, Thhalv10027053m.g, Thhalv10027061m.g, Thhalv10027126m.g, Thhalv10027129m.g, Thhalv10027177m.g, Thhalv10027198m.g, Thhalv10027293m.g, Thhalv10027406m.g, Thhalv10027427m.g, Thhalv10027602m.g, Thhalv10027665m.g, Thhalv10027670m.g, Thhalv10027673m.g, Thhalv10027730m.g, Thhalv10027830m.g, Thhalv10028031m.g, Thhalv10028063m.g,
Thhalv10028069m.g, Thhalv10028132m.g, Thhalv10028211m.g, Thhalv10028216m.g, Thhalv10028273m.g, Thhalv10028339m.g, Thhalv10028373m.g, Thhalv10028608m.g, Thhalv10028845m.g, Thhalv10028882m.g, Thhalv10029056m.g, Thhalv10029115m.g, Thhalv10029172m.g, Thhalv10029176m.g, Thhalv10029192m.g, Thhalv10029199m.g, Thhalv10029236m.g, Thhalv10029264m.g, Thhalv10029281m.g, Thhalv10029286m.g, Thhalv10029353m.g, Thhalv10029411m.g, Thhalv10029493m.g, Thhalv10029498m.g

Regulon: Thhalv10006121m.g targets
